Propanoyl-CoA degradation in Cereibacter ovatus

Class: Metabolic intermediate metabolism. Proteins placed by automatic annotation (unreviewed entries).

Sub-pathway: succinyl-CoA from propanoyl-CoA
Step 1 of 3: propionyl-CoA carboxylase (EC 6.4.1.3). Genes: SAMN05878503_10148 (A0A285CK76)
  propanoyl-CoA + hydrogencarbonate + ATP = (S)-methylmalonyl-CoA + ADP + phosphate + H(+) [RHEA:23720]
